Hydrogen sulfide biosynthesis in Roseibium album

Class: Sulfur metabolism. Proteins placed by automatic annotation (unreviewed entries).

Sub-pathway: sulfite from sulfate
Step 1 of 3: sulfate adenylyltransferase (EC 2.7.7.4). Genes: cysD (LA5096_03908, A0A0M6ZVE0)
  sulfate + ATP + H(+) = adenosine 5'-phosphosulfate + diphosphate [RHEA:18133]
Step 1 of 3: sulfate adenylyltransferase (EC 2.7.7.4); adenylyl-sulfate kinase (EC 2.7.1.25). Genes: cysNC (LA5096_03909, A0A0M7AI13)
  sulfate + ATP + H(+) = adenosine 5'-phosphosulfate + diphosphate [RHEA:18133]
  adenosine 5'-phosphosulfate + ATP = 3'-phosphoadenylyl sulfate + ADP + H(+) [RHEA:24152]
